Organism: Beta vulgaris
Source: MapMan bin assignment (PLAZA 5.0)

Genes assigned to this bin (3):
- EL10Ac1g00567
- EL10Ac9g21677
- EL10Ac9g22230

MapMan bin: Solute transport > primary active transport > V-type ATPase complex > membrane V0 subcomplex > subunit a
Identifier: 24.1.1.1.1
Parent bin: Solute transport > primary active transport > V-type ATPase complex > membrane V0 subcomplex
